Pathway: Benzoate degradation - Thalassospira lucentensis
KEGG pathway tlu00362
Organism: Thalassospira lucentensis (Prokaryotes > Bacteria > Alphaproteobacteria > Thalassospira)
Projected from a reference pathway through KEGG orthologs, so not all of it need apply to this organism.
Class: Metabolism > Xenobiotics biodegradation and metabolism

[Reactions]
2-Oxo-2,3-dihydrofuran-5-acetate => 3-Oxoadipate. 2-Oxo-2,3-dihydrofuran-5-acetate + H2O <=> 3-Oxoadipate (R02991, EC 3.1.1.24). Catalysed by 3-oxoadipate enol-lactonase: pcaD (R1T41_19905).
Cyclohexane-1-carboxylate => trans-4-Hydroxycyclohexanecarboxylate. Cyclohexane-1-carboxylate + 2 Reduced ferredoxin + Oxygen + 2 H+ <=> trans-4-Hydroxycyclohexanecarboxylate + 2 Oxidized ferredoxin + H2O (R13327, EC 1.14.15.40). Catalysed by ferredoxin, 2Fe-2S: R1T41_20735.
2-Hydroxy-2,4-pentadienoate => 4-Hydroxy-2-oxopentanoate. 2-Hydroxy-2,4-pentadienoate + H2O <=> 4-Hydroxy-2-oxopentanoate (R02601, EC 4.2.1.80). Catalysed by 2-keto-4-pentenoate hydratase: R1T41_01190.
2-Hydroxymuconate <=> gamma-Oxalocrotonate (R03966, EC 5.3.2.6). Catalysed by 4-oxalocrotonate tautomerase: R1T41_20500.
3-Oxoadipyl-CoA => Succinyl-CoA + Acetyl-CoA. Succinyl-CoA + Acetyl-CoA <=> CoA + 3-Oxoadipyl-CoA (R00829, EC 2.3.1.16, 2.3.1.174). Catalysed by acetyl-CoA acyltransferase: R1T41_06870; 3-oxoadipyl-CoA thiolase: pcaF (R1T41_19875).
3,4-Dihydroxybenzoate => 3-Carboxy-cis,cis-muconate. 3,4-Dihydroxybenzoate + Oxygen <=> 3-Carboxy-cis,cis-muconate (R01631, EC 1.13.11.3). Catalysed by protocatechuate 3,4-dioxygenase, alpha subunit: pcaG (R1T41_19890); protocatechuate 3,4-dioxygenase, beta subunit: pcaH (R1T41_19895).
3-Carboxy-cis,cis-muconate => 2-Carboxy-2,5-dihydro-5-oxofuran-2-acetate. 2-Carboxy-2,5-dihydro-5-oxofuran-2-acetate <=> 3-Carboxy-cis,cis-muconate (R03307, EC 5.5.1.2). Catalysed by 3-carboxy-cis,cis-muconate cycloisomerase: R1T41_19870.
2-Carboxy-2,5-dihydro-5-oxofuran-2-acetate <=> 2-Oxo-2,3-dihydrofuran-5-acetate. 2-Carboxy-2,5-dihydro-5-oxofuran-2-acetate <=> 2-Oxo-2,3-dihydrofuran-5-acetate + CO2 (R03470, EC 4.1.1.44). Catalysed by 4-carboxymuconolactone decarboxylase: R1T41_12055, pcaC (R1T41_19900).
4-Hydroxybenzoate <=> 3,4-Dihydroxybenzoate. 4-Hydroxybenzoate + Oxygen + NADPH + H+ <=> 3,4-Dihydroxybenzoate + NADP+ + H2O (R01298, EC 1.14.13.2). Catalysed by p-hydroxybenzoate 3-monooxygenase: pobA (R1T41_20025).
4-Hydroxybenzoyl-CoA => 4-Hydroxybenzoate. 4-Hydroxybenzoyl-CoA + H2O <=> 4-Hydroxybenzoate + CoA (R01301, EC 3.1.2.23). Catalysed by 4-hydroxybenzoyl-CoA thioesterase: R1T41_01585.
3-Hydroxypimeloyl-CoA => 3-Oxopimeloyl-CoA. 3-Hydroxypimeloyl-CoA + NAD+ <=> 3-Oxopimeloyl-CoA + NADH + H+ (R05305, EC 1.1.1.35). Catalysed by 3-hydroxyacyl-CoA dehydrogenase: R1T41_01660, R1T41_06875.
3-Oxopimeloyl-CoA => Glutaryl-CoA. 3-Oxopimeloyl-CoA + CoA <=> Glutaryl-CoA + Acetyl-CoA (R05586, EC 2.3.1.16). Catalysed by acetyl-CoA acyltransferase: R1T41_06870.
Glutaryl-CoA => Crotonoyl-CoA. Glutaryl-CoA + Electron-transferring flavoprotein <=> Crotonoyl-CoA + Reduced electron-transferring flavoprotein + CO2 (R02488, EC 1.3.8.6). Catalysed by glutaryl-CoA dehydrogenase: R1T41_04645.
Crotonoyl-CoA => (S)-3-Hydroxybutanoyl-CoA. (S)-3-Hydroxybutanoyl-CoA <=> Crotonoyl-CoA + H2O (R03026, EC 4.2.1.17). Catalysed by enoyl-CoA hydratase: R1T41_08555.
(S)-3-Hydroxybutanoyl-CoA => Acetoacetyl-CoA. (S)-3-Hydroxybutanoyl-CoA + NADP+ <=> Acetoacetyl-CoA + NADPH + H+ (R01976, EC 1.1.1.157). Catalysed by 3-hydroxybutyryl-CoA dehydrogenase: R1T41_05220.
Acetoacetyl-CoA => Acetyl-CoA. 2 Acetyl-CoA <=> CoA + Acetoacetyl-CoA (R00238, EC 2.3.1.16, 2.3.1.9). Catalysed by acetyl-CoA C-acetyltransferase: R1T41_04225, R1T41_06065; acetyl-CoA acyltransferase: R1T41_06870.
